Organism: Ictalurus punctatus. Proteins placed by automatic annotation (unreviewed entries).

Sub-pathway: dUMP from dCTP (dUTP route)
Step 2 of 2: dUTP diphosphatase (EC 3.6.1.23). Genes: dut (A0A2D0QTV0)
  dUTP + H2O = dUMP + diphosphate + H(+) [RHEA:10248]

Pathway: dUMP biosynthesis (pyrimidine metabolism) in Ictalurus punctatus.
